L-methionine biosynthesis via salvage pathway in Aspergillus sclerotialis

Class: Amino-acid biosynthesis. Proteins placed by automatic annotation (unreviewed entries).

Sub-pathway: S-methyl-5-thio-alpha-D-ribose 1-phosphate from S-methyl-5'-thioadenosine (phosphorylase route)
Step 1 of 1: S-methyl-5'-thioadenosine phosphorylase (EC 2.4.2.28). Genes: PHISCL_02675 (A0A3A3A002)
  S-methyl-5'-thioadenosine + phosphate = 5-(methylsulfanyl)-alpha-D-ribose 1-phosphate + adenine [RHEA:11852]

Sub-pathway: L-methionine from S-methyl-5-thio-alpha-D-ribose 1-phosphate
Step 1 of 6: S-methyl-5-thioribose-1-phosphate isomerase (EC 5.3.1.23). Genes: MRI1 (PHISCL_10064, A0A3A2Z8I5)
  5-(methylsulfanyl)-alpha-D-ribose 1-phosphate = 5-(methylsulfanyl)-D-ribulose 1-phosphate [RHEA:19989]
Step 2 of 6: methylthioribulose 1-phosphate dehydratase (EC 4.2.1.109). Genes: MDE1 (PHISCL_07357, A0A3A2ZLT6)
  5-(methylsulfanyl)-D-ribulose 1-phosphate = 5-methylsulfanyl-2,3-dioxopentyl phosphate + H2O [RHEA:15549]
Step 5 of 6: acireductone dioxygenase (Fe(2+)-requiring) (EC 1.13.11.54); acireductone dioxygenase (Ni(2+)-requiring) (EC 1.13.11.53). Genes: ADI1 (PHISCL_05410, A0A3A2ZGP8)
  1,2-dihydroxy-5-(methylsulfanyl)pent-1-en-3-one + O2 = 4-methylsulfanyl-2-oxobutanoate + formate + 2 H(+) [RHEA:24504]
  1,2-dihydroxy-5-(methylsulfanyl)pent-1-en-3-one + O2 = 3-(methylsulfanyl)propanoate + CO + formate + 2 H(+) [RHEA:14161]
